S-adenosyl-L-methionine biosynthesis in Mycolicibacterium fluoranthenivorans

Class: Amino-acid biosynthesis. Proteins placed by automatic annotation (unreviewed entries).

Sub-pathway: S-adenosyl-L-methionine from L-methionine
Step 1 of 1: methionine adenosyltransferase (EC 2.5.1.6). Genes: metK (FHU31_002853, A0A7X5U035)
  L-methionine + ATP + H2O = S-adenosyl-L-methionine + phosphate + diphosphate [RHEA:21080]
